Phosphatidylinositol phosphate biosynthesis in Loxodonta africana

Class: Phospholipid metabolism. Proteins placed by automatic annotation (unreviewed entries).

Member: phosphatidylinositol-4,5-bisphosphate 3-kinase (EC 2.7.1.153); non-specific serine/threonine protein kinase (EC 2.7.11.1); phosphatidylinositol 3-kinase (EC 2.7.1.137); phosphatidylinositol-4-phosphate 3-kinase (EC 2.7.1.154). Genes: ENSLAFG00000004597.3 (G3SUK0)
  a 1,2-diacyl-sn-glycero-3-phospho-(1D-myo-inositol-4,5-bisphosphate) + ATP = a 1,2-diacyl-sn-glycero-3-phospho-(1D-myo-inositol-3,4,5-trisphosphate) + ADP + H(+) [RHEA:21292]
  L-seryl-[protein] + ATP = O-phospho-L-seryl-[protein] + ADP + H(+) [RHEA:17989]
  a 1,2-diacyl-sn-glycero-3-phospho-(1D-myo-inositol) + ATP = a 1,2-diacyl-sn-glycero-3-phospho-(1D-myo-inositol-3-phosphate) + ADP + H(+) [RHEA:12709]
  a 1,2-diacyl-sn-glycero-3-phospho-(1D-myo-inositol 4-phosphate) + ATP = a 1,2-diacyl-sn-glycero-3-phospho-(1D-myo-inositol-3,4-bisphosphate) + ADP + H(+) [RHEA:18373]
Member: phosphatidylinositol-4,5-bisphosphate 3-kinase (EC 2.7.1.153); non-specific serine/threonine protein kinase (EC 2.7.11.1). Genes: ENSLAFG00000015684.3 (G3TFN6)
  a 1,2-diacyl-sn-glycero-3-phospho-(1D-myo-inositol-4,5-bisphosphate) + ATP = a 1,2-diacyl-sn-glycero-3-phospho-(1D-myo-inositol-3,4,5-trisphosphate) + ADP + H(+) [RHEA:21292]
  L-seryl-[protein] + ATP = O-phospho-L-seryl-[protein] + ADP + H(+) [RHEA:17989]
  1-octadecanoyl-2-(5Z,8Z,11Z,14Z)-eicosatetraenoyl-sn-glycero-3-phospho-1D-myo-inositol 4,5-bisphosphate + ATP = 1-octadecanoyl-2-(5Z,8Z,11Z,14Z-eicosatetraenoyl)-sn-glycero-3-phospho-(1D-myo-inositol 3,4,5-triphosphate) + ADP + H(+) [RHEA:43396]
Member: phosphatidylinositol-4,5-bisphosphate 3-kinase (EC 2.7.1.153); non-specific serine/threonine protein kinase (EC 2.7.11.1); phosphatidylinositol 3-kinase (EC 2.7.1.137). Genes: PIK3CA (G3SRN1)
  a 1,2-diacyl-sn-glycero-3-phospho-(1D-myo-inositol-4,5-bisphosphate) + ATP = a 1,2-diacyl-sn-glycero-3-phospho-(1D-myo-inositol-3,4,5-trisphosphate) + ADP + H(+) [RHEA:21292]
  L-seryl-[protein] + ATP = O-phospho-L-seryl-[protein] + ADP + H(+) [RHEA:17989]
  1-octadecanoyl-2-(5Z,8Z,11Z,14Z)-eicosatetraenoyl-sn-glycero-3-phospho-1D-myo-inositol 4,5-bisphosphate + ATP = 1-octadecanoyl-2-(5Z,8Z,11Z,14Z-eicosatetraenoyl)-sn-glycero-3-phospho-(1D-myo-inositol 3,4,5-triphosphate) + ADP + H(+) [RHEA:43396]
  a 1,2-diacyl-sn-glycero-3-phospho-(1D-myo-inositol) + ATP = a 1,2-diacyl-sn-glycero-3-phospho-(1D-myo-inositol-3-phosphate) + ADP + H(+) [RHEA:12709]
  1,2-dioctanoyl-sn-glycero-3-phospho-(1D-myo-inositol-4,5-bisphosphate) + ATP = 1,2-dioctanoyl-sn-glycero-3-phospho-(1D-myo-inositol-3,4,5-trisphosphate) + ADP + H(+) [RHEA:55632]
Member: phosphatidylinositol-4,5-bisphosphate 3-kinase (EC 2.7.1.153). Genes: ENSLAFG00000001501.3 (G3SNN8)
  a 1,2-diacyl-sn-glycero-3-phospho-(1D-myo-inositol-4,5-bisphosphate) + ATP = a 1,2-diacyl-sn-glycero-3-phospho-(1D-myo-inositol-3,4,5-trisphosphate) + ADP + H(+) [RHEA:21292]
  1-octadecanoyl-2-(5Z,8Z,11Z,14Z)-eicosatetraenoyl-sn-glycero-3-phospho-1D-myo-inositol 4,5-bisphosphate + ATP = 1-octadecanoyl-2-(5Z,8Z,11Z,14Z-eicosatetraenoyl)-sn-glycero-3-phospho-(1D-myo-inositol 3,4,5-triphosphate) + ADP + H(+) [RHEA:43396]
